TK1
Organism: Homo sapiens

Predicted complexes listed under this subunit:
1. AGRP, TK1 [hu.MAP2]
2. TK1, CRIP1 [hu.MAP3]
3. AGRP, TK1, CRIP1 [hu.MAP3]
4. AGRP, TK1, CRIP1, MAMDC2 [hu.MAP3]